Organism: Candidatus Accumulibacter similis, genome GCA_013347225.1 (Betaproteobacteria); 11 of 12 orthologous groups of one pathway present.

- MetL1, Aspartate kinase (COG0527; EC 2.7.2.4): HT579_04515 (QKS28260.1, 426 aa)
  L-aspartate + ATP = 4-phospho-L-aspartate + ADP
- Asd, Aspartate-semialdehyde dehydrogenase (COG0136; EC 1.2.1.11): HT579_06720 (QKS28640.1, 376 aa)
  L-aspartate 4-semialdehyde + phosphate + NADP(+) = 4-phospho-L-aspartate + NADPH + H(+)
- DapA, 4-hydroxy-tetrahydrodipicolinate synthase (COG0329; EC 4.3.3.7): HT579_18590 (QKS30749.1, 292 aa)
  L-aspartate 4-semialdehyde + pyruvate = (2S,4S)-4-hydroxy-2,3,4,5-tetrahydrodipicolinate + H2O + H(+)
- DapB, 4-hydroxy-tetrahydrodipicolinate reductase (COG0289; EC 1.17.1.8): HT579_06535 (QKS28607.1, 268 aa)
  (1) (S)-2,3,4,5-tetrahydrodipicolinate + NAD(+) + H2O = (2S,4S)-4-hydroxy-2,3,4,5-tetrahydrodipicolinate + NADH + H(+). (2) (S)-2,3,4,5-tetrahydrodipicolinate + NADP(+) + H2O = (2S,4S)-4-hydroxy-2,3,4,5-tetrahydrodipicolinate + NADPH + H(+)
- DapD, Tetrahydrodipicolinate N-succinyltransferase (COG2171; EC 2.3.1.117): HT579_05645 (QKS28457.1, 273 aa)
  (S)-2,3,4,5-tetrahydrodipicolinate + succinyl-CoA + H2O = (S)-2-succinylamino-6-oxoheptanedioate + CoA
- AbgB, N-acetyldiaminopimelate deacetylase (COG1473; EC 3.5.1.47): HT579_00600 (QKS27593.1, 396 aa)
  N-acetyl-(2S,6S)-2,6-diaminopimelate + H2O = (2S,6S)-2,6-diaminopimelate + acetate
- DapF, Diaminopimelate epimerase (COG0253; EC 5.1.1.7): HT579_00555 (QKS27585.1, 276 aa)
  (2S,6S)-2,6-diaminopimelate = meso-2,6-diaminopimelate
- LysA, Diaminopimelate decarboxylase (COG0019; EC 4.1.1.20): HT579_00300 (QKS27538.1, 401 aa), HT579_02655 (QKS27948.1, 414 aa)
  meso-2,6-diaminopimelate + H(+) = L-lysine + CO2
- ARO8, 2-aminoadipate aminotransferase (COG1167; EC 2.6.1.39): HT579_10650 (QKS29326.1, 503 aa), HT579_11485 (QKS29475.1, 472 aa)
  L-2-aminoadipate + 2-oxoglutarate = 2-oxoadipate + L-glutamate
- LysX, LysW-2-aminoadipate ligase (COG0189; EC 6.3.2.43): HT579_19170 (QKS30854.1, 317 aa)
  [amino-group carrier protein]-C-terminal-L-glutamate + L-2-aminoadipate + ATP = [amino-group carrier protein]-C-terminal-N-(1,4-dicarboxybutan-1-yl)-L-glutamine + ADP + phosphate + H(+)
- Lys2b, 2-aminoadipate reductase (COG3320; EC 1.2.1.31): HT579_08875 (QKS29005.1, 661 aa)
  (1) (S)-2-amino-6-oxohexanoate + NADP(+) + H2O = L-2-aminoadipate + NADPH + 2 H(+). (2) (S)-2-amino-6-oxohexanoate + NAD(+) + H2O = L-2-aminoadipate + NADH + 2 H(+)
Not found in this genome: Saccharopine reductase (COG1748)

Pathway or system: Lysine biosynthesis.
